EMBL GEMs Succinispira mobilis DSM 6222, a genome-scale metabolic model of Succinispira mobilis DSM 6222: subsystems with one or two reactions
The model file names no subsystems; reactions are grouped by the subsystem or pathway that their identifiers have in BiGG, VMH, KEGG or MetaCyc, so a group may be only a fragment of its pathway.

PHAs Metabolism
1. 3 Hydroxyacyl ACPCoA Transacylase (3HAACOAT100)
   (R)-3-Hydroxydecanoyl-[acyl-carrier protein] + CoA <-> Acyl carrier protein + (R)-Hydroxydecanoyl-CoA  (cytosol)
2. 3R  3 Hydroxyacyl CoANADP oxidoreductase (RHACOAR100), EC 1.1.1.36
   3-Oxodecanoyl-CoA + H+ + NADPH <-> NADP+ + (R)-Hydroxydecanoyl-CoA  (cytosol)

Aminosugars metabolism
1. Phosphoacetylglucosamine mutase (ACGAMPM), EC 5.4.2.3
   N-Acetyl-D-glucosamine 6-phosphate <-> N-Acetyl-D-glucosamine 1-phosphate  (cytosol)
   Genes: WP_019880183.1

Carbohydrate Metabolism
1. Acetolactate decarboxylase (ACLDC), EC 4.1.1.5
   (S)-2-Acetolactate + H+ -> CO2 + R Acetoin  (cytosol)
   Genes: WP_019880149.1

Alternate Carbon, Butanediol Metabolism
1. Acetoin dehydrogenase (ACTD2)
   CoA + NAD+ + R Acetoin -> Acetaldehyde + Acetyl-CoA + H+ + NADH  (cytosol)

Nucleotides
1. Adenylate kinase (d form) (ADKd)
   DAMP + DATP <-> 2 DADP  (cytosol)
   Genes: WP_019878880.1

Thiamine metabolism
1. 4 amino 5 hydroxymethyl 2 methylpyrimidine synthetase (AHMMPS)
   5-amino-1-(5-phospho-D-ribosyl)imidazole + 2 H+ -> 4-Amino-5-hydroxymethyl-2-methylpyrimidine + Glycolaldehyde + Phosphate  (cytosol)
   Genes: WP_019879460.1
2. Thiaminase (TMN), EC 3.5.99.2
   H2O + Thiamin -> 4-Amino-5-hydroxymethyl-2-methylpyrimidine + 4-Methyl-5-(2-hydroxyethyl)-thiazole + H+  (cytosol)

Stickland Reaction
1. D-alanine transaminase (ALATA_D), EC 2.6.1.21
   2-Oxoglutarate + D-Alanine <-> D-Glutamate + Pyruvate  (cytosol)
   Genes: WP_019879630.1

Glycerolipid metabolism
1. Alcohol dehydrogenase  glycerol  NADP (ALCD19y), EC 1.1.1.72
   D-Glyceraldehyde + H+ + NADPH -> Glycerol + NADP+  (cytosol)
   Genes: WP_019878713.1

Sulfur metabolism
1. Adenosine 5'-phosphosulfate reductase; (APSR), EC 1.8.4.10
   Adenosine 5'-phosphosulfate + Reduced thioredoxin -> AMP + 2 H+ + Sulfite + Oxidized thioredoxin  (cytosol)
2. Thiosulfate Reductase (TSULR3e), EC 2.8.1.3
   2 Reduced glutathione + Thiosulfate <-> Oxidized glutathione + Hydrogen sulfide + Sulfite  (cytosol)

Aromatic Compound degradation
1. Benzoylsuccinyl-CoA thiolase (BSCT)
   CoA + 4 H+ + O-Succinylbenzoyl-CoA <-> Succinyl-CoA + Benzoyl-CoA  (cytosol)
2. Succinyl:benzoate CoA transferase (SUCBZT1)
   4 H+ + Succinyl-CoA + Benzoate <-> Succinate + Benzoyl-CoA  (cytosol)

Pyrimidine metabolism
1. DCMP deaminase (DCMPDA), EC 3.5.4.12
   DCMP + H+ + H2O <-> DUMP + Ammonium  (cytosol)
   Genes: WP_051084552.1
2. Uridine kinase (ITP:Uridine) (URIK3), EC 2.7.1.48
   ITP + Uridine -> H+ + IDP + UMP  (cytosol)
   Genes: WP_019879907.1

Riboflavin metabolism
1. GTP cyclohydrolase II (GTPCII)
   GTP + 3 H2O -> Formate + 2 H+ + Diphosphate + 2 5 Diamino 6 hydroxy 4 5 phosphoribosylamino pyrimidine  (cytosol)
   Genes: WP_019880030.1
2. Diaminohydroxyphosphoribosylaminopyrimidine deaminase (DHPPDA)
   H+ + H2O + 2 5 Diamino 6 hydroxy 4 5 phosphoribosylamino pyrimidine -> 5-Amino-6-(5'-phosphoribosylamino)uracil + Ammonium  (cytosol)
   Genes: WP_019880033.1

Polyprenyl Metabolism
1. Decaprenyl synthase (DPPS), EC 2.5.1.91
   Farnesyl diphosphate + 7 Isopentenyl diphosphate -> 7 Diphosphate + All trans Decaprenyl diphosphate  (cytosol)
   Genes: WP_019879221.1
2. Undecaprenyl-diphosphate synthase (UDPDPS)
   Isopentenyl diphosphate + All trans Decaprenyl diphosphate -> Diphosphate + Undecaprenyl diphosphate  (cytosol)
   Genes: WP_019879221.1

Pyrimidine catabolism
1. Dihydrouracil dehydrogenase (NADP) (DURAD), EC 1.3.1.2
   5,6-dihydrouracil + NADP+ <-> H+ + NADPH + Uracil  (cytosol)
   Genes: WP_019880246.1

Fatty acid activation
1. Fatty acid  CoA ligase  hexadecanoate (FACOAL160), EC 6.2.1.3
   ATP + CoA + Hexadecanoate (n-C16:0) -> AMP + Palmitoyl-CoA (n-C16:0CoA) + Diphosphate  (cytosol)

Phosphate and sulfur
1. FMN dependent monooxygenase  isethionate (FDMO6_1)
   O2 + Flavin mononucleotide reduced + Isethionate -> FMN + Glycolaldehyde + H+ + H2O + Sulfite  (cytosol)

Membrane bioenergetics
1. FMN reductase  NADPH dependent (FMNRy)
   FMN + H+ + NADPH -> NADP+ + Flavin mononucleotide reduced  (cytosol)
   Genes: WP_019879696.1

Respiratory chain
1. FRDO, EC 1.18.1.2
   NADP+ + Reduced ferredoxin <-> H+ + NADPH + Oxidized ferredoxin  (cytosol)

Glyoxylate Metabolism
1. Glycerate kinase (GLYCK), EC 2.7.1.31
   ATP + (R)-Glycerate -> 3-Phospho-D-glycerate + ADP + H+  (cytosol)
   Genes: WP_019879940.1

Glutathione metabolism
1. Glutathione peridoxase (GTHPi), EC 1.11.1.9
   2 Reduced glutathione + Hydrogen peroxide -> Oxidized glutathione + 2 H2O  (cytosol)
   Genes: WP_019879227.1

Butanoate metabolism
1. HCO3 equilibration reaction (HCO3E), EC 4.2.1.1
   CO2 + H2O <-> H+ + Bicarbonate  (cytosol)
   Genes: WP_019878848.1 (can also be spontaneous)

Tyrosine metabolism
1. 2-hydroxyhepta-2,4-diene-1,7-dioate isomerase (HHDDI)
   2-Hydroxyhepta-2-4-dienedioate <-> 2-Oxohept-3-ene-1,7-dioate  (cytosol)
   Genes: WP_019879058.1
2. 2-oxo-hept-3-ene-1,7-dioate hydratase (OHEDH), EC 4.2.1.-
   H2O + 2-Oxohept-3-ene-1,7-dioate -> 2,4-Dihydroxyhept-2-enedioate  (cytosol)

Glycine, serine, alanine, and threonine metabolism
1. HSDx, EC 1.1.1.3
   L-Homoserine + NAD+ <-> L-Aspartate 4-semialdehyde + H+ + NADH  (cytosol)
   Genes: WP_028953867.1
2. Threonine aldolase (THRAi), EC 4.1.2.5
   L-Threonine -> Acetaldehyde + Glycine  (cytosol)
   Genes: WP_019879241.1

Fatty acid elongation
1. B-ketoacyl synthetase (palmitate, n-C16:0) (KAS8), EC 2.3.1.85
   Acetyl-CoA + 20 H+ + 7 Malonyl-CoA + 14 NADPH -> 7 CO2 + 8 CoA + 6 H2O + Hexadecanoate (n-C16:0) + 14 NADP+  (cytosol)
   Genes: WP_019879480.1 and WP_019879487.1

Fructose and mannose metabolism
1. Mannose 1 phosphate guanylyltransferase (MAN1PT), EC 2.7.7.13
   GTP + H+ + D-Mannose 1-phosphate -> GDP-D-mannose + Diphosphate  (cytosol)
   Genes: WP_019880555.1

NAD Metabolism
1. Nicotinate-mononucleotide adenylyltransferase (NADS2), EC 6.3.5.1
   ATP + Deamino-NAD+ + L-Glutamine + H2O -> AMP + L-Glutamate + H+ + NAD+ + Diphosphate  (cytosol)
   Genes: WP_083938676.1

Biomass and maintenance functions
1. Nucleoside-triphosphatase (ATP) (NTP1), EC 3.6.4.9
   ATP + H2O -> ADP + H+ + Phosphate  (cytosol)
   Genes: WP_019879687.1 or WP_019879928.1 or WP_019880250.1 or WP_019880503.1
2. ATP maintenance requirement (ATPM), EC 3.6.1.15, 3.6.1.3, 3.6.1.5
   ATP + H2O -> ADP + H+ + Phosphate  (cytosol)
   Genes: none (spontaneous)

TCA cycle
1. 2-oxoglutarate synthase (rev) (OOR3r), EC 1.2.7.3
   2-Oxoglutarate + CoA + H+ + Oxidized ferredoxin -> CO2 + Succinyl-CoA + Reduced ferredoxin  (cytosol)
   Genes: WP_019879702.1 and WP_019879703.1
2. Pyruvate carboxylase (PC), EC 6.4.1.1
   ATP + Bicarbonate + Pyruvate -> ADP + H+ + Oxaloacetate + Phosphate  (cytosol)
   Genes: WP_019880369.1

Photorespiration/Glyoxylate Degredation
1. Oxalate decarboxylase (OXADC), EC 4.1.1.2
   H+ + Oxalate -> CO2 + Formate  (cytosol)
   Genes: WP_019879899.1

Respiration
1. Polyphosphate kinase (PPK2r)
   ATP + Diphosphate -> ADP + Inorganic triphosphate  (cytosol)
   Genes: WP_019878338.1 or WP_019879271.1
2. Polyphosphate kinase (PPKr)
   ATP + Phosphate -> ADP + Diphosphate  (cytosol)
   Genes: WP_019879271.1

Nucleotides and nucleic acids
1. Phosphoribosylaminoimidazole synthetase (PRAIS_1), EC 6.3.3.1
   ATP + 2-(Formamido)-N1-(5-phospho-D-ribosyl)acetamidine -> ADP + 5-amino-1-(5-phospho-D-ribosyl)imidazole + H+ + Phosphate  (cytosol)
   Genes: WP_019880489.1

Alanine, aspartate and glutamate metabolism
1. Serine-pyruvate aminotransferase (SPTc), EC 2.6.1.51
   Pyruvate + L-Serine <-> L-Alanine + Hydroxypyruvate  (cytosol)
   Genes: WP_019878456.1

Glyoxylate and dicarboxylate metabolism
1. Serine-glyoxilate aminotransferase (SPT_syn), EC 2.6.1.45
   Glyoxylate + L-Serine <-> Glycine + Hydroxypyruvate  (cytosol)
   Genes: WP_019878456.1

Oxidoreduction of electron transfer metabolites
1. Succinyl-coA reductase (NADPH) (SSCOARy), EC 1.2.1.76
   H+ + NADPH + Succinyl-CoA <-> CoA + NADP+ + Succinic semialdehyde  (cytosol)

SUCC transport
1. Succinate transport via ABC system (SUCCabc)
   ATP [cytosol] + H2O [cytosol] + Succinate [extracellular space] -> ADP [cytosol] + H+ [cytosol] + Phosphate [cytosol] + Succinate [cytosol]
   Genes: WP_019878542.1

FUM transport
1. Succinate:fumarate antiporter (SUCFUMt)
   Succinate [cytosol] + Fumarate [extracellular space] <-> Fumarate [cytosol] + Succinate [extracellular space]
   Genes: WP_019880148.1 or WP_019880202.1

ATP-driven transport
1. L-threonine transport via ABC system (THRabc)
   ATP [cytosol] + H2O [cytosol] + L-Threonine [extracellular space] -> ADP [cytosol] + H+ [cytosol] + Phosphate [cytosol] + L-Threonine [cytosol]
   Genes: WP_019878585.1 and WP_019878587.1 and WP_019878588.1 and WP_019878589.1 and WP_019878590.1

Tryptophan metabolism
1. Tryptophan transaminase (TRPTA), EC 2.6.1.27
   2-Oxoglutarate + L-Tryptophan <-> L-Glutamate + Indolepyruvate  (cytosol)
   Genes: WP_019878605.1 or WP_019879091.1 or WP_019879346.1 or WP_019879428.1 or WP_083938773.1

Aminosugar metabolism
1. UDP-N-acetyl-D-glucosamine 2-epimerase (Hydrolysis) (UAG2EMA), EC 5.1.3.7
   H2O + UDP-N-acetyl-D-glucosamine -> N-Acetyl-D-mannosamine + H+ + UDP  (cytosol)
   Genes: WP_019878437.1